Naphthalene degradation in Burkholderia sp. (strain CCGE1003)
Subsystem of Path2Models BMID000000141562, a genome-scale metabolic model of Burkholderia sp. (strain CCGE1003). It holds 6 reactions and 6 genes.
The model assigns no subsystems; reactions are grouped by the KEGG pathway of their KEGG reaction, so a group may be only a fragment of its pathway. Arrows are two-way because the pipeline did not curate directions.

reaction | equation | compartment | EC | gene rule | PMID
salicylate,NADH:oxygen oxidoreductase (1-hydroxylating, decarboxylating) | 2 H(+) + NADH(2-) + salicylate + dioxygen ⇌ CO(2) + catechol + H2O + NAD(+) | intracellular | 1.14.13.1 | BC1003_5913 | -
salicylate,NADH:oxygen oxidoreductase (1-hydroxylating,decarboxylating) | H(+) + H(+) + NADH(2-) + dioxygen + 3-methylsalicylate ⇌ 3-methylcatechol + CO(2) + H2O + NAD(+) | intracellular | 1.14.13.1 | BC1003_5913 | -
salicylate,NADH:oxygen oxidoreductase (1-hydroxylating,decarboxylating) | H(+) + H(+) + NADH(2-) + dioxygen + 4-Hydroxymethylsalicylate ⇌ 4-Hydroxymethylcatechol + CO(2) + H2O + NAD(+) | intracellular | 1.14.13.1 | BC1003_5913 | -
salicylate,NADH:oxygen oxidoreductase (1-hydroxylating,decarboxylating) | 2 H(+) + NADH(2-) + dioxygen + 4-methylsalicylate ⇌ CO(2) + H2O + NAD(+) + 4-methylcatechol | intracellular | 1.14.13.1 | BC1003_5913 | -
1-hydroxymethylnaphthalene:NAD+ oxidoreductase | H(+) + NADH(2-) + 1-naphthaldehyde ⇌ (1-naphthyl)methanol + NAD(+) | intracellular | 1.1.1.1 | BC1003_2132 or BC1003_2837 or BC1003_4486 or BC1003_4927 or BC1003_5367 | -
(2-naphthyl)methanol:NAD+ oxidoreductase | H(+) + NADH(2-) + 2-naphthaldehyde ⇌ (2-naphthyl)methanol + NAD(+) | intracellular | 1.1.1.1, 1.1.1.90 | BC1003_2132 or BC1003_2837 or BC1003_4486 or BC1003_4927 or BC1003_5367 | -